A KEGG organism pathway
Organism: Suttonella sp. R2A3 (Prokaryotes > Bacteria > other Gammaproteobacteria > Suttonella)
Projected from a reference pathway through KEGG orthologs, so not all of it need apply to this organism.

[Reaction sequence 1]
Step 1: Phosphoenolpyruvate + D-Erythrose 4-phosphate => 2-Dehydro-3-deoxy-D-arabino-heptonate 7-phosphate. Phosphoenolpyruvate + D-Erythrose 4-phosphate + H2O <=> 2-Dehydro-3-deoxy-D-arabino-heptonate 7-phosphate + Orthophosphate (R01826, EC 2.5.1.54). Catalysed by 3-deoxy-7-phosphoheptulonate synthase: L0B52_01045, aroG (L0B52_04945).
Step 2: 2-Dehydro-3-deoxy-D-arabino-heptonate 7-phosphate => 3-Dehydroquinate. 2-Dehydro-3-deoxy-D-arabino-heptonate 7-phosphate <=> 3-Dehydroquinate + Orthophosphate (R03083, EC 4.2.3.4). Catalysed by 3-dehydroquinate synthase: aroB (L0B52_05725).
Step 3: 3-Dehydroquinate <=> 3-Dehydroshikimate. 3-Dehydroquinate <=> 3-Dehydroshikimate + H2O (R03084, EC 4.2.1.10). Catalysed by 3-dehydroquinate dehydratase II: aroQ (L0B52_07580).
Step 4: 3-Dehydroshikimate <=> Shikimate. Shikimate + NADP+ <=> 3-Dehydroshikimate + NADPH + H+ (R02413, EC 1.1.1.25). Catalysed by shikimate dehydrogenase: aroE (L0B52_05905).
Step 5: Shikimate => Shikimate 3-phosphate. ATP + Shikimate <=> ADP + Shikimate 3-phosphate (R02412, EC 2.7.1.71). Catalysed by shikimate kinase: L0B52_02935.
Step 6: Shikimate 3-phosphate <=> 5-O-(1-Carboxyvinyl)-3-phosphoshikimate. Phosphoenolpyruvate + Shikimate 3-phosphate <=> Orthophosphate + 5-O-(1-Carboxyvinyl)-3-phosphoshikimate (R03460, EC 2.5.1.19). Catalysed by 3-phosphoshikimate 1-carboxyvinyltransferase: aroA (L0B52_00325).
Step 7: 5-O-(1-Carboxyvinyl)-3-phosphoshikimate => Chorismate. 5-O-(1-Carboxyvinyl)-3-phosphoshikimate <=> Chorismate + Orthophosphate (R01714, EC 4.2.3.5). Catalysed by chorismate synthase: aroC (L0B52_03250).

[Reaction sequence 2]
Step 1: Chorismate <=> Prephenate (R01715, EC 5.4.99.5). Catalysed by chorismate mutase / prephenate dehydratase: pheA (L0B52_00315).
Step 2: Prephenate => Phenylpyruvate. Prephenate <=> Phenylpyruvate + H2O + CO2 (R01373, EC 4.2.1.51). Catalysed by chorismate mutase / prephenate dehydratase: pheA.
Step 3: Phenylpyruvate <=> L-Phenylalanine. L-Phenylalanine + 2-Oxoglutarate <=> Phenylpyruvate + L-Glutamate (R00694, EC 2.6.1.57). Catalysed by aromatic-amino-acid transaminase: L0B52_06075.

[Reaction sequence 3]
Step 1: Chorismate <=> Prephenate. Reaction R01715 (pheA), as in step 1 of reaction sequence 2.
Step 2: Prephenate <=> 3-(4-Hydroxyphenyl)pyruvate. Prephenate + NAD+ <=> 3-(4-Hydroxyphenyl)pyruvate + CO2 + NADH + H+ (R01728, EC 1.3.1.12). Catalysed by prephenate dehydrogenase: L0B52_00320.
Step 3: 3-(4-Hydroxyphenyl)pyruvate <=> L-Tyrosine. L-Tyrosine + 2-Oxoglutarate <=> 3-(4-Hydroxyphenyl)pyruvate + L-Glutamate (R00734, EC 2.6.1.57). Catalysed by aromatic-amino-acid transaminase: L0B52_06075.

[Reaction sequence 4]
Step 1: Chorismate => Anthranilate. Chorismate + Ammonia <=> Anthranilate + Pyruvate + H2O (R00985, EC 4.1.3.27). Catalysed by anthranilate synthase component I: L0B52_03415. Alternatively: Chorismate + L-Glutamine <=> Anthranilate + Pyruvate + L-Glutamate (R00986, EC 4.1.3.27). Catalysed by anthranilate synthase component I: L0B52_03415.
Step 2: Anthranilate <=> N-(5-Phospho-D-ribosyl)anthranilate. N-(5-Phospho-D-ribosyl)anthranilate + Diphosphate <=> Anthranilate + 5-Phospho-alpha-D-ribose 1-diphosphate (R01073, EC 2.4.2.18). Catalysed by anthranilate phosphoribosyltransferase: trpD (L0B52_08640).
Step 3: N-(5-Phospho-D-ribosyl)anthranilate <=> 1-(2-Carboxyphenylamino)-1-deoxy-D-ribulose 5-phosphate (R03509, EC 5.3.1.24). Catalysed by phosphoribosylanthranilate isomerase: L0B52_09455.
Step 4: 1-(2-Carboxyphenylamino)-1-deoxy-D-ribulose 5-phosphate <=> Indoleglycerol phosphate. 1-(2-Carboxyphenylamino)-1-deoxy-D-ribulose 5-phosphate <=> Indoleglycerol phosphate + CO2 + H2O (R03508, EC 4.1.1.48). Catalysed by indole-3-glycerol phosphate synthase: trpC (L0B52_08645).
Step 5: Indoleglycerol phosphate <=> L-Tryptophan. L-Serine + Indoleglycerol phosphate <=> L-Tryptophan + D-Glyceraldehyde 3-phosphate + H2O (R02722, EC 4.2.1.20). Catalysed by tryptophan synthase alpha chain: trpA (L0B52_00900); tryptophan synthase beta chain: trpB (L0B52_08535), trpB (L0B52_00895).

[Further reactions]
- Prephenate => L-Arogenate. Oxaloacetate + L-Arogenate <=> L-Aspartate + Prephenate (R01731, EC 2.6.1.57). Catalysed by aromatic-amino-acid transaminase: L0B52_06075.
- L-Arogenate => L-Phenylalanine. L-Arogenate <=> L-Phenylalanine + H2O + CO2 (R00691, EC 4.2.1.51). Catalysed by chorismate mutase / prephenate dehydratase: pheA.
- Indoleglycerol phosphate <=> Indole. Indoleglycerol phosphate <=> Indole + D-Glyceraldehyde 3-phosphate (R02340, EC 4.2.1.20). Catalysed by tryptophan synthase alpha chain: trpA; tryptophan synthase beta chain: trpB.
- Indole => L-Tryptophan. L-Serine + Indole <=> L-Tryptophan + H2O (R00674, EC 4.2.1.20). Catalysed by tryptophan synthase alpha chain: trpA; tryptophan synthase beta chain: trpB.

The pathway described above: Phenylalanine, tyrosine and tryptophan biosynthesis - Suttonella sp. R2A3
KEGG pathway sutr00400
Class: Metabolism > Amino acid metabolism

[Modules complete in this genome]
- Shikimate pathway, phosphoenolpyruvate + erythrose-4P => chorismate (M00022)
- Phenylalanine biosynthesis, chorismate => phenylpyruvate => phenylalanine (M00024)
- Tyrosine biosynthesis, chorismate => HPP => tyrosine (M00025)
